Organism: Selaginella moellendorffii
Source: MapMan bin assignment (PLAZA 5.0)

Component cpSRP43 (1):
SMO118G0269

Component cpSRP54 (1):
SMO356G0244

MapMan bin: Protein translocation > chloroplast > thylakoid membrane SRP insertion system > SRP43-SRP54 transit complex
Identifier: 23.1.7.3
Parent bin: Protein translocation > chloroplast > thylakoid membrane SRP insertion system
Child terms with annotated genes: Protein translocation > chloroplast > thylakoid membrane SRP insertion system > SRP43-SRP54 transit complex > component cpSRP43 (1); Protein translocation > chloroplast > thylakoid membrane SRP insertion system > SRP43-SRP54 transit complex > component cpSRP54 (1)
